# Axon guidance - Vulpes vulpes (red fox)
KEGG pathway vvp04360
Organism: Vulpes vulpes (red fox) (Eukaryotes > Animals > Mammals > Carnivora)
Genes are placed on KEGG's reference pathway by orthology. The organism may not use every step.
Class: Organismal Systems > Development and regeneration

Axon guidance represents a key stage in the formation of neuronal network. Axons are guided by a variety of guidance factors, such as netrins, ephrins, Slits, and semaphorins. These guidance cues are read by growth cone receptors, and signal transduction pathways downstream of these receptors converge onto the Rho GTPases to elicit changes in cytoskeletal organization that determine which way the growth cone will turn.

Interactions and regulation (reference wiring, genes placed by orthology):
  NTNG1 binds LRRC4C.
  NTN1 activates DCC and the complex of DCC + UNC5D group (UNC5D, UNC5A, UNC5B, UNC5C).
  DCC activates PLCG1/PLCG2/112911890 [PLCG2].
  DCC activates PTK2 by phosphorylation.
  DCC binds NCK1.
  NCK1 binds PAK1 group (PAK1, PAK2, PAK3, PAK4, PAK5, PAK6).
  PTK2 activates FYN and SRC.
  SRC activates RAC1/RAC2/RAC3 and CDC42.
  CDC42 activates PAK1 group and ABLIM1/ABLIM2/ABLIM3.
  RAC1/RAC2/RAC3 activates PAK1 group and ABLIM1/ABLIM2/ABLIM3.
  FYN activates RAC1/RAC2/RAC3 and CDC42.
  FYN inhibits RHOA.
  RHOA activates ROCK1/ROCK2.
  PLCG1/PLCG2/112911890 [PLCG2] indirectly activates Calcium cation.
  Calcium cation activates PPP3CA group (PPP3CA, PPP3CB, PPP3CC, PPP3R2, PPP3R1).
  PPP3CA group activates NFATC2/NFATC3/NFATC4 by dephosphorylation.
  NTNG2 binds LRRC4.
  RGMA activates NEO1.
  NEO1 activates PTK2.
  NEO1 binds ARHGEF12.
  PTK2 indirectly activates RHOA.
  ROCK1/ROCK2 activates MYL5 group (MYL5, MYL9, 112925264 [MYL12], 112925265 [MYL12]) by phosphorylation.
  PTK2 activates DCC and UNC5D group by phosphorylation.
  UNC5D group binds PTPN11/112926139 [PTPN11].
  SRC activates DCC and UNC5D group by phosphorylation.
  EFNA5 group (EFNA5, EFNA4, EFNA3, EFNA1, EFNA2) activates RASA1, FYN and EPHA1 group (EPHA1, EPHA2, EPHA3, EPHA4, EPHA5, EPHA6, EPHA7, EPHA8).
  EPHA1 group activates ABL1, RASA1 and NGEF.
  NGEF activates RHOA.
  NGEF inhibits RAC1/RAC2/RAC3 and CDC42.
  RASA1 inhibits HRAS/KRAS/NRAS.
  HRAS/KRAS/NRAS indirectly activates MAPK1/MAPK3.
  ABL1 activates ENAH.
  EFNB1/EFNB3/EFNB2 activates NCK2 and EPHB1 group (EPHB1, EPHB2, EPHB3, EPHB4, EPHB6).
  EFNB1/EFNB3/EFNB2 binds RGS3.
  RGS3 inhibits GNAI2/GNAI3/GNAI1.
  NCK2 activates PTK2.
  EPHB1 group activates ABL1, RASA1 and NGEF.
  CXCR4 activates GNAI2/GNAI3/GNAI1.
  SLIT1 activates ROBO2 and ROBO1.
  ROBO1 activates SRGAP2/SRGAP1/SRGAP3 and the complex of NCK2 + PAK1 group.
  The complex of NCK2 + PAK1 group activates RAC1/RAC2/RAC3.
  SRGAP2/SRGAP1/SRGAP3 inhibits CDC42.
  ROBO2 activates SRGAP2/SRGAP1/SRGAP3 and the complex of NCK2 + PAK1 group.
  SLIT2 activates ROBO2 and ROBO1.
  ROBO3 inhibits ROBO1.
  ABL1 activates ENAH, ROBO2 and ROBO1 by phosphorylation.
  PAK1 group binds NCK2.
  SEMA3A group (SEMA3A, SEMA3D, SEMA3G, SEMA3B, SEMA3F, SEMA3E, SEMA3C) activates NRP1.
  L1CAM activates NRP1.
  FES activates PLXNA2 group (PLXNA2, PLXNA3, PLXNA1, PLXNA4) and DPYSL2 by phosphorylation.
  PLXNA2 group activates RAC1/RAC2/RAC3.
  PLXNA2 group binds RND1 and NRP1.
  PAK1 group activates LIMK1/LIMK2 by phosphorylation.
  LIMK1/LIMK2 inhibits CFL1/CFL2/112917100 [CFL] by phosphorylation.
  RND1 inhibits RHOA.
  FYN activates PLXNA2 group and CDK5 by phosphorylation.
  CDK5 activates DPYSL2 by phosphorylation.
  RHOD inhibits RND1.
  RHOD binds PLXNA2 group.
  GSK3B activates DPYSL2 by phosphorylation.
  SEMA4D group (SEMA4D, SEMA4G, SEMA4C, SEMA4F, SEMA4A, SEMA4B) activates PLXNB3/PLXNB1/PLXNB2.
  PLXNB3/PLXNB1/PLXNB2 inhibits RAC1/RAC2/RAC3 and RRAS.
  PLXNB3/PLXNB1/PLXNB2 binds MET, RND1 and ARHGEF12.
  RRAS activates RHOA.
  RHOA indirectly activates RAF1.
  ARHGEF12 activates RHOA.
  RND1 activates RHOA.
  SEMA7A activates PLXNC1 and ITGB1.
  ITGB1 indirectly activates PTK2.
  PTK2 indirectly activates MAPK1/MAPK3.
  PTCH1 activates SMO.
  SMO activates PRKCA.
  SMO indirectly activates Calcium cation.
  Calcium cation activates PRKCA.
  PRKCA activates ILK by phosphorylation.
  WNT5A/WNT5B activates FZD3 and RYK.
  RYK indirectly activates Calcium cation.
  Calcium cation activates CAMK2B group (CAMK2B, CAMK2G, CAMK2A, CAMK2D).
  FZD3 indirectly activates Calcium cation.
  BOC activates SMO.
  SMO indirectly activates FYN/SRC by phosphorylation.
  WNT4 activates FZD3.
  FZD3 indirectly activates PIK3CD group (PIK3CD, PIK3CA, PIK3CB, PIK3R2, PIK3R3, PIK3R1).
  PIK3CD group indirectly activates PDPK1.
  PDPK1 indirectly activates the complex of PRKCZ + PARD6G/PARD6A/PARD6B + PARD3.
  The complex of PRKCZ + PARD6G/PARD6A/PARD6B + PARD3 inhibits GSK3B by phosphorylation.
  BMP7 activates the complex of BMPR1B + BMPR2.
  The complex of BMPR1B + BMPR2 activates LIMK1.
  LIMK1 inhibits CFL1/CFL2/112917100 [CFL] by phosphorylation.
  TRPC1 group (TRPC1, TRPC3, TRPC4, TRPC5, TRPC6) activates BMPR2.
  PPP3CA group activates SSH1/SSH3/SSH2.
  SSH1/SSH3/SSH2 activates CFL1/CFL2/112917100 [CFL] by dephosphorylation.
  PARD3 binds the complex of PRKCZ + PARD6G/PARD6A/PARD6B.

Genes:
  WNT4 (112929848): protein Wnt-4 isoform X1 [K00408]
  WNT5A (112909974): protein Wnt-5a isoform X1 [K00444]
  WNT5B (112917420): protein Wnt-5b [K00444]
  PIK3CD (112924665): phosphatidylinositol 4,5-bisphosphate 3-kinase catalytic subunit delta isoform [K00922; EC 2.7.1.153]
  PIK3CA (112926217): phosphatidylinositol 4,5-bisphosphate 3-kinase catalytic subunit alpha isoform [K00922; EC 2.7.1.153]
  PIK3CB (112934961): phosphatidylinositol 4,5-bisphosphate 3-kinase catalytic subunit beta isoform [K00922; EC 2.7.1.153]
  PLCG1 (112928123): 1-phosphatidylinositol 4,5-bisphosphate phosphodiesterase gamma-1 isoform X1 [K01116; EC 3.1.4.11]
  CDK5 (112916215): cyclin-dependent-like kinase 5 isoform X1 [K02090; EC 2.7.11.22]
  FZD3 (112926772): frizzled-3 [K02329]
  PIK3R2 (112913170): phosphatidylinositol 3-kinase regulatory subunit beta [K02649]
  PIK3R3 (112914774): phosphatidylinositol 3-kinase regulatory subunit gamma isoform X1 [K02649]
  PIK3R1 (112935820): phosphatidylinositol 3-kinase regulatory subunit alpha isoform X1 [K02649]
  PRKCA (112920728): protein kinase C alpha type [K02677; EC 2.7.11.13]
  HRAS (112914428): GTPase HRas isoform X1 [K02833]
  GSK3B (112913469): glycogen synthase kinase-3 beta isoform X1 [K03083; EC 2.7.11.26]
  CXCR4 (112932607): C-X-C chemokine receptor type 4 [K04189]
  PARD3 (112921564): partitioning defective 3 homolog [K04237]
  PPP3CA (112908364): serine/threonine-protein phosphatase 2B catalytic subunit alpha isoform isoform X1 [K04348; EC 3.1.3.16]
  PPP3CB (112924308): serine/threonine-protein phosphatase 2B catalytic subunit beta isoform isoform X1 [K04348; EC 3.1.3.16]
  PPP3CC (112926818): serine/threonine-protein phosphatase 2B catalytic subunit gamma isoform isoform X1 [K04348; EC 3.1.3.16]
  RASA1 (112915578): Ras GTPase-activating protein 1 [K04352]
  RAF1 (112933694): RAF proto-oncogene serine/threonine-protein kinase isoform X1 [K04366; EC 2.7.11.1]
  MAPK1 (112907501): mitogen-activated protein kinase 1 [K04371; EC 2.7.11.24]
  MAPK3 (112929340): mitogen-activated protein kinase 3 [K04371; EC 2.7.11.24]
  RAC1 (112910012): ras-related C3 botulinum toxin substrate 1 [K04392]
  CDC42 (112929847): cell division control protein 42 homolog isoform X1 [K04393]
  PAK1 (112928622): serine/threonine-protein kinase PAK 1 [K04409; EC 2.7.11.1]
  PAK2 (112913537): serine/threonine-protein kinase PAK 2 [K04410; EC 2.7.11.1]
  RHOA (112911519): transforming protein RhoA [K04513]
  ROCK1 (112925736): rho-associated protein kinase 1 isoform X1 [K04514; EC 2.7.11.39]
  CAMK2B (112911701): calcium/calmodulin-dependent protein kinase type II subunit beta [K04515; EC 2.7.11.17]
  CAMK2G (112924513): calcium/calmodulin-dependent protein kinase type II subunit gamma isoform X1 [K04515; EC 2.7.11.17]
  CAMK2A (112927337): calcium/calmodulin-dependent protein kinase type II subunit alpha isoform X1 [K04515; EC 2.7.11.17]
  CAMK2D (112931026): calcium/calmodulin-dependent protein kinase type II subunit delta isoform X1 [K04515; EC 2.7.11.17]
  GNAI2 (112911158): guanine nucleotide-binding protein G(i) subunit alpha-2 isoform X1 [K04630]
  GNAI3 (112918267): guanine nucleotide-binding protein G(k) subunit alpha [K04630]
  GNAI1 (112925393): guanine nucleotide-binding protein G(i) subunit alpha-1 isoform X1 [K04630]
  BMPR2 (112922861): bone morphogenetic protein receptor type-2 [K04671; EC 2.7.11.30]
  TRPC1 (112934962): short transient receptor potential channel 1 isoform X1 [K04964]
  TRPC3 (112933630): transient receptor potential cation channel subfamily C member 3 [K04966]
  TRPC4 (112918694): transient receptor potential cation channel subfamily C member 4 [K04967]
  TRPC5 (112932051): short transient receptor potential channel 5 [K04968]
  TRPC6 (112925930): transient receptor potential cation channel subfamily C member 6 [K04969]
  MET (112929871): hepatocyte growth factor receptor isoform X1 [K05099; EC 2.7.10.1]
  EPHA1 (112934824): ephrin type-A receptor 1 [K05102; EC 2.7.10.1]
  EPHA2 (112929784): ephrin type-A receptor 2 [K05103; EC 2.7.10.1]
  EPHA3 (112913656): ephrin type-A receptor 3 [K05104; EC 2.7.10.1]
  EPHA4 (112922506): ephrin type-A receptor 4 isoform X1 [K05105; EC 2.7.10.1]
  EPHA5 (112923699): ephrin type-A receptor 5 isoform X1 [K05106; EC 2.7.10.1]
  EPHA6 (112913362): ephrin type-A receptor 6 isoform X1 [K05107; EC 2.7.10.1]
  EPHA7 (112923158): ephrin type-A receptor 7 isoform X1 [K05108; EC 2.7.10.1]
  EPHA8 (112930159): ephrin type-A receptor 8 [K05109; EC 2.7.10.1]
  EPHB1 (112932555): ephrin type-B receptor 1 [K05110; EC 2.7.10.1]
  EPHB2 (112930136): ephrin type-B receptor 2 isoform X1 [K05111; EC 2.7.10.1]
  EPHB3 (112926271): ephrin type-B receptor 3 [K05112; EC 2.7.10.1]
  EPHB4 (112935759): ephrin type-B receptor 4 [K05113; EC 2.7.10.1]
  EPHB6 (112907066): ephrin type-B receptor 6 isoform X1 [K05114; EC 2.7.10.1]
  RYK (112932552): tyrosine-protein kinase RYK [K05128; EC 2.7.10.1]
  EFNA5 (112915451): ephrin-A5 [K05462]
  EFNA4 (112918907): ephrin-A4 [K05462]
  EFNA3 (112918908): ephrin-A3 isoform X1 [K05462]
  EFNA1 (112918909): ephrin-A1 isoform X1 [K05462]
  EFNA2 (112935519): ephrin-A2 [K05462]
  EFNB1 (112907604): ephrin-B1 [K05463]
  EFNB3 (112924855): ephrin-B3 isoform X1 [K05463]
  EFNB2 (112927477): ephrin-B2 [K05463]
  FYN (112925186): tyrosine-protein kinase Fyn [K05703; EC 2.7.10.2]
  SRC (112928171): proto-oncogene tyrosine-protein kinase Src isoform X1 [K05704; EC 2.7.10.2]
  ITGB1 (112921568): integrin beta-1 [K05719]
  PTK2 (112909230): focal adhesion kinase 1 isoform X1 [K05725; EC 2.7.10.2]
  PAK3 (112932007): serine/threonine-protein kinase PAK 3 isoform X1 [K05733; EC 2.7.11.1]
  PAK4 (112928399): serine/threonine-protein kinase PAK 4 isoform X1 [K05734; EC 2.7.11.1]
  PAK6 (112919938): serine/threonine-protein kinase PAK 6 [K05735; EC 2.7.11.1]
  PAK5 (112930051): serine/threonine-protein kinase PAK 5 [K05736; EC 2.7.11.1]
  LIMK1 (112935689): LIM domain kinase 1 isoform X1 [K05743; EC 2.7.11.1]
  LIMK2 (112909819): LIM domain kinase 2 isoform X1 [K05744; EC 2.7.11.1]
  ENAH (112923566): LOW QUALITY PROTEIN: protein enabled homolog [K05746]
  112917100: cofilin-1 [K05765]
  CFL1 (112924248): cofilin-1 isoform X1 [K05765]
  CFL2 (112935345): cofilin-2 isoform X1 [K05765]
  SSH1 (112910506): protein phosphatase Slingshot homolog 1 isoform X1 [K05766; EC 3.1.3.16, 3.1.3.48]
  SSH3 (112924190): protein phosphatase Slingshot homolog 3 isoform X1 [K05766; EC 3.1.3.16, 3.1.3.48]
  SSH2 (112933045): protein phosphatase Slingshot homolog 2 [K05766; EC 3.1.3.16, 3.1.3.48]
  112911890: 1-phosphatidylinositol 4,5-bisphosphate phosphodiesterase gamma-2-like [K05859; EC 3.1.4.11]
  PLCG2 (112912331): 1-phosphatidylinositol 4,5-bisphosphate phosphodiesterase gamma-2 [K05859; EC 3.1.4.11]
  PARD6G (112919260): partitioning defective 6 homolog gamma [K06093]
  PARD6A (112929426): partitioning defective 6 homolog alpha isoform X1 [K06093]
  PARD6B (112931916): partitioning defective 6 homolog beta [K06093]
  PTCH1 (112908731): patched 1 [K06225]
  SMO (112928976): smoothened [K06226]
  PPP3R2 (112930770): calcineurin subunit B type 2 [K06268]
  PPP3R1 (112934379): calcineurin subunit B type 1 [K06268]
  ILK (112910864): integrin-linked protein kinase [K06272; EC 2.7.11.1]
  PDPK1 (112909152): 3-phosphoinositide-dependent protein kinase 1 isoform X1 [K06276; EC 2.7.11.1]
  SEMA4D (112908649): semaphorin-4D isoform X1 [K06521]
  SEMA4G (112914950): semaphorin-4G [K06521]
  SEMA4C (112915189): semaphorin-4C [K06521]
  SEMA4F (112916702): semaphorin-4F isoform X1 [K06521]
  SEMA4A (112918942): semaphorin-4A [K06521]
  SEMA4B (112921576): semaphorin-4B [K06521]
  SEMA7A (112918032): semaphorin-7A [K06529]
  L1CAM (112911456): neural cell adhesion molecule L1 [K06550]
  PLXNC1 (112915072): plexin-C1 [K06572]
  ABL1 (112927987): tyrosine-protein kinase ABL1 isoform X1 [K06619; EC 2.7.10.2]
  NRP1 (112921567): neuropilin-1 isoform X1 [K06724]
  ROBO1 (112917649): roundabout, axon guidance receptor 1 [K06753]
  ROBO2 (112917650): roundabout homolog 2 isoform X1 [K06754]
  ROBO3 (112920288): roundabout, axon guidance receptor 3 [K06755]
  DCC (112919273): deleted in colorectal carcinoma [K06765]
  NEO1 (112917957): neogenin [K06766]
  PLXNA2 (112907141): plexin A [K06820]
  PLXNA3 (112911459): plexin A [K06820]
  PLXNA1 (112914487): plexin A [K06820]
  PLXNA4 (112928943): plexin A [K06820]
  PLXNB3 (112911465): plexin B [K06821]
  PLXNB1 (112912145): plexin B [K06821]
  PLXNB2 (112935834): plexin B [K06821]
  SLIT1 (112907665): slit 1 [K06838]
  SLIT2 (112918621): slit 2 [K06839]
  SEMA3A (112910177): semaphorin 3 [K06840]
  SEMA3D (112910179): semaphorin 3 [K06840]
  SEMA3G (112910507): semaphorin 3 [K06840]
  SEMA3B (112911138): semaphorin 3 [K06840]
  SEMA3F (112911218): semaphorin 3 [K06840]
  SEMA3E (112911288): semaphorin 3 [K06840]
  SEMA3C (112925396): semaphorin 3 [K06840]
  SEMA5B (112913706): semaphorin 5 [K06841]
  SEMA5A (112934246): semaphorin 5 [K06841]
  SEMA6C (112907675): semaphorin 6 [K06842]
  SEMA6D (112920037): semaphorin 6 [K06842]
  SEMA6A (112932482): semaphorin 6 [K06842]
  SEMA6B (112935479): semaphorin 6 [K06842]
  NTN1 (112924998): netrin 1 [K06843]
  NTN3 (112909003): netrin 3 [K06844]
  NTN4 (112930681): netrin 4 [K06845]
  112926139: tyrosine-protein phosphatase non-receptor type 11-like [K07293; EC 3.1.3.48]
  PTPN11 (112935165): tyrosine-protein phosphatase non-receptor type 11 isoform X1 [K07293; EC 3.1.3.48]
  NCK1 (112932505): NCK adaptor protein 1 [K07365]
  ABLIM1 (112916301): actin-binding LIM protein [K07520]
  ABLIM2 (112920574): actin-binding LIM protein [K07520]
  ABLIM3 (112927487): actin-binding LIM protein [K07520]
  UNC5D (112916308): netrin receptor unc-5 [K07521]
  UNC5A (112925750): netrin receptor unc-5 [K07521]
  UNC5B (112927734): netrin receptor unc-5 [K07521]
  UNC5C (112932653): netrin receptor unc-5 [K07521]
  NTNG1 (112918361): netrin-G1 [K07522]
  LRRC4C (112914448): netrin-G1 ligand [K07523]
  RGS3 (112923085): regulator of G-protein signalling 3 [K07524]
  NGEF (112925453): neuronal guanine nucleotide exchange factor [K07525]
  SRGAP2 (112914366): SLIT-ROBO Rho GTPase activating protein [K07526]
  SRGAP1 (112922309): SLIT-ROBO Rho GTPase activating protein [K07526]
  SRGAP3 (112933684): SLIT-ROBO Rho GTPase activating protein [K07526]
  FES (112921471): tyrosine-protein kinase Fes/Fps [K07527; EC 2.7.10.2]
  DPYSL2 (112926794): dihydropyrimidinase-related protein 2 [K07528]
  RHOD (112924195): Ras homolog gene family, member D [K07530]
  RND1 (112921093): Rho family GTPase 1 [K07531]
  ARHGEF12 (112920313): rho guanine nucleotide exchange factor 12 isoform X1 [K07532]
  KRAS (112917213): GTPase KRas isoform X1 [K07827]
  NRAS (112916766): GTPase NRas [K07828]
  RRAS (112931379): ras-related protein R-Ras [K07829]
  RAC2 (112929159): ras-related C3 botulinum toxin substrate 2 [K07860]
  RAC3 (112920582): ras-related C3 botulinum toxin substrate 3 [K07861]
  MYL5 (112918704): myosin light chain 5 [K12753]
  MYL9 (112928190): myosin regulatory light polypeptide 9 [K12755]
  112925264: myosin regulatory light polypeptide 9-like [K12757]
  112925265: myosin regulatory light chain 12B [K12757]
  BMPR1B (112932648): bone morphogenetic protein receptor type-1B isoform X1 [K13578; EC 2.7.11.30]
  LRRC4 (112928901): netrin-G2 ligand [K16351]
  NTNG2 (112927831): netrin-G2 [K16359]
  BMP7 (112932229): bone morphogenetic protein 7 [K16621]
  NFATC2 (112931886): LOW QUALITY PROTEIN: nuclear factor of activated T-cells, cytoplasmic 2 [K17332]
  NFATC3 (112929448): nuclear factor of activated T-cells, cytoplasmic 3 isoform X1 [K17333]
  NFATC4 (112926560): nuclear factor of activated T-cells, cytoplasmic 4 isoform X1 [K17334]
  ROCK2 (112927709): rho-associated protein kinase 2 isoform X1 [K17388; EC 2.7.11.39]
  PRKCZ (112926173): protein kinase C zeta type isoform X1 [K18952; EC 2.7.11.13]
  NCK2 (112915128): NCK adaptor protein 2 [K19862]
  BOC (112913433): brother of CDO [K20020]
  RGMA (112923036): repulsive guidance molecule A [K23096]
